KDO(2)-lipid A biosynthesis in Faucicola osloensis

Class: Glycolipid biosynthesis. Proteins placed by automatic annotation (unreviewed entries).

Other members. Genes: acpP (NCTC10465_00405, A0A109WBL6)
